# gefitinib pharmacokinetics pathway

Organism: Canis lupus familiaris
Source: Rat Genome Database Pathway Ontology annotations
Evidence codes: ISO sequence orthology

The pathway of processing - absorption, distribution, metabolism or elimination - of gefitinib. Gefitinib is the first selective inhibitor of EGFR whose mutations within the tyrosine kinase domain have been associated with hyperactive epidermal growth factor signaling in non-small cell lung cancers. Genetic variations can result in changes in the availability of the drug.

Genes annotated directly (5):
- ABCG2 (ATP binding cassette subfamily G member 2): ISO PMID:19733976
- ABCB1 (ATP binding cassette subfamily B member 1): ISO PMID:19733976
- CYP1A1 (cytochrome P450 family 1 subfamily A member 1): ISO PMID:19733976
- CYP3A4 (cytochrome P450, family 3, subfamily A, polypeptide 4): ISO PMID:19733976
- CYP2D15 (cytochrome P450 2D): ISO PMID:19733976

Identifier: PW:0000870
Parent terms: is a gefitinib drug pathway
